Organism: Cenchrus purpureus
Source: MapMan bin assignment (PLAZA 5.0)

Genes assigned to this bin (22):
GWHGAORA047424, GWHGAORA064252, GWHGAORA057378, GWHGAORA063217, GWHGAORA029089, GWHGAORA021282, GWHGAORA013836, GWHGAORA036011, GWHGAORA013925, GWHGAORA050261, GWHGAORA043515, GWHGAORA015445, GWHGAORA061194, GWHGAORA061156, GWHGAORA008863, GWHGAORA045953, GWHGAORA020558, GWHGAORA030458, GWHGAORA037683, GWHGAORA035385, GWHGAORA012850, GWHGAORA058414

MapMan bin: Multi-process regulation > Rop-GTPase regulatory system > ROP GTPase effector activities > GTPase effector (RIC)
Identifier: 27.4.5.2
Parent bin: Multi-process regulation > Rop-GTPase regulatory system > ROP GTPase effector activities
